Pentose phosphate pathway in Methylovorus sp. (strain MP688)
Subsystem of Path2Models BMID000000141357, a genome-scale metabolic model of Methylovorus sp. (strain MP688). It holds 21 reactions and 41 genes.
The model assigns no subsystems; reactions are grouped by the KEGG pathway of their KEGG reaction, so a group may be only a fragment of its pathway. Arrows are two-way because the pipeline did not curate directions.

reaction | equation | compartment | EC | gene rule | PMID
MNXR2184_i: D-fructose-1,6-bisphosphate D-glyceraldehyde-3-phosphate-lyase (glycerone-phosphate-forming) | D-fructofuranose 1,6-bisphosphate(4-) <-> D-glyceraldehyde 3-phosphate + glycerone phosphate | intracellular | 4.1.2.13 | MPQ_0509 or MetaCyc_GHJT_509_MONOMER | -
MNXR1488_i: 2-dehydro-3-deoxy-D-gluconate-6-phosphate D-glyceraldehyde-3-phosphate-lyase | pyruvate + D-glyceraldehyde 3-phosphate <-> 2-dehydro-3-deoxy-6-phosphonato-D-gluconate(3-) | intracellular | 4.1.2.-, 4.1.2.14 | MPQ_1910 or MetaCyc_GHJT_1910_MONOMER | -
MNXR1874_i: 6-Phospho-D-gluconate hydro-lyase(2-dehydro-3-deoxy-6-phospho-D-gluconate-forming) | H2O + 2-dehydro-3-deoxy-6-phosphonato-D-gluconate(3-) <-> 6-phosphonatooxy-D-gluconate | intracellular | 4.2.1.12 | MPQ_1911 or MetaCyc_GHJT_1911_MONOMER | -
MNXR2793_i: 6-phospho-D-gluconate:NADP+ 2-oxidoreductase (decarboxylating) | CO(2) + D-ribulose 5-phosphate(2-) + NADPH <-> 6-phosphonatooxy-D-gluconate + NADP(+) | intracellular | 1.1.1.-, 1.1.1.44 | MPQ_1149 or MetaCyc_GHJT_1149_MONOMER | -
MNXR4190_i: 6-Phospho-D-glucono-1,5-lactone lactonohydrolase | H2O + 6-O-phosphono-D-glucono-1,5-lactone <-> H(+) + 6-phosphonatooxy-D-gluconate | intracellular | 3.1.1.31 | MPQ_1150 or MetaCyc_GHJT_1150_MONOMER | -
MNXR2456_i: D-glucose-6-phosphate:NADP+ 1-oxidoreductase | H(+) + 6-O-phosphono-D-glucono-1,5-lactone + NADPH <-> NADP(+) + beta-D-glucose 6-phosphate(2-) | intracellular | 1.1.1.49 | MPQ_1148 or MetaCyc_GHJT_1148_MONOMER | -
MNXR6501_i: alpha-D-Glucose 6-phosphate ketol-isomerase | alpha-D-glucose 6-phosphate(2-) <-> beta-D-glucose 6-phosphate(2-) | intracellular | 5.1.3.15, 5.3.1.9 | MPQ_1344 or MPQ_0389 | -
MNXR6972_i: D-glyceraldehyde 3-phosphate:NADP+ oxidoreductase | H2O + NADP(+) + D-glyceraldehyde 3-phosphate <-> 2 H(+) + 3-phospho-D-glycerate + NADPH | intracellular | 1.2.1.9 | MetaCyc_GHJT_506_MONOMER or MetaCyc_GHJT_662_MONOMER | -
MNXR56324_i: Sedoheptulose-7-phosphate:D-glyceraldehyde-3-phosphate glycolaldehyde transferase | sedoheptulose 7-phosphate(2-) + D-glyceraldehyde 3-phosphate <-> D-xylulose 5-phosphate(2-) + D-ribose 5-phosphate | intracellular | 2.2.1.1 | MPQ_0505 or MetaCyc_GHJT_505_MONOMER | -
MNXR55861_i: ATP:D-ribose-5-phosphate diphosphotransferase | H(+) + AMP + 5-phosphoribosyl diphosphate <-> ATP + D-ribose 5-phosphate | intracellular | 2.7.6.1 | MPQ_2035 or MetaCyc_GHJT_2035_MONOMER | -
MNXR55894_i: D-ribose-5-phosphate aldose-ketose-isomerase | D-ribulose 5-phosphate(2-) <-> D-ribose 5-phosphate | intracellular | 5.3.1.20, 5.3.1.6 | MPQ_0175 or MPQ_1201 or MetaCyc_GHJT_175_MONOMER or MetaCyc_GHJT_1201_MONOMER | -
MNXR55844_i: D-Ribose 1,5-phosphomutase | alpha-D-ribose 1-phosphate(2-) <-> D-ribose 5-phosphate | intracellular | 5.4.2.2, 5.4.2.7 | MPQ_0865 or MPQ_0867 | -
MNXR4653_i: D-Ribulose-5-phosphate 3-epimerase | D-xylulose 5-phosphate(2-) <-> D-ribulose 5-phosphate(2-) | intracellular | 5.1.3.1 | MPQ_2463 or MetaCyc_GHJT_2463_MONOMER | -
MNXR5933_i: D-arabino-hex-3-ulose-6-phosphate formaldehyde-lyase (D-ribulose-5-phosphate-forming) | D-ribulose 5-phosphate(2-) + formaldehyde <-> D-arabino-hex-3-ulose 6-phosphate(2-) | intracellular | 4.1.2.-, 4.1.2.43 | MPQ_0281 or MPQ_1561 or MetaCyc_GHJT_281_MONOMER or MetaCyc_GHJT_1561_MONOMER | -
MNXR36673_i: D-arabino-hex-3-ulose-6-phosphate isomerase | beta-D-fructofuranose 6-phosphate(2-) <-> D-arabino-hex-3-ulose 6-phosphate(2-) | intracellular | 5.3.1.27 | MPQ_1560 or MetaCyc_GHJT_1560_MONOMER | -
MNXR35646_i: D-Fructose 6-phosphate:D-glyceraldehyde-3-phosphate glycolaldehyde transferase | D-xylulose 5-phosphate(2-) + D-erythrose 4-phosphate(2-) <-> D-glyceraldehyde 3-phosphate + beta-D-fructofuranose 6-phosphate(2-) | intracellular | 2.2.1.1 | MPQ_0505 or MetaCyc_GHJT_505_MONOMER | -
MNXR35645_i: sedoheptulose-7-phosphate:D-glyceraldehyde-3-phosphate glyceronetransferase | D-erythrose 4-phosphate(2-) + beta-D-fructofuranose 6-phosphate(2-) <-> sedoheptulose 7-phosphate(2-) + D-glyceraldehyde 3-phosphate | intracellular | 2.2.1.2 | MPQ_1562 or MetaCyc_GHJT_1562_MONOMER | -
MNXR39683_i: D-Fructose-1,6-bisphosphate 1-phosphohydrolase | H2O + D-fructofuranose 1,6-bisphosphate(4-) <-> beta-D-fructofuranose 6-phosphate(2-) + phosphate | intracellular | 3.1.3.11 | MPQ_2127 or MetaCyc_GHJT_1862_MONOMER or MetaCyc_GHJT_2127_MONOMER | -
MNXR35757_i: alpha-D-Glucose 6-phosphate ketol-isomerase | beta-D-fructofuranose 6-phosphate(2-) <-> alpha-D-glucose 6-phosphate(2-) | intracellular | 5.3.1.9 | MPQ_1344 or MetaCyc_GHJT_1344_MONOMER | -
MNXR39694_i: ATP:D-fructose-6-phosphate 1-phosphotransferase | H(+) + D-fructofuranose 1,6-bisphosphate(4-) + ADP <-> ATP + beta-D-fructofuranose 6-phosphate(2-) | intracellular | 2.7.1.11 | MPQ_2127 or MetaCyc_GHJT_1859_MONOMER | -
MNXR39702_i: ADP:D-fructose-6-phosphate 1-phosphotransferase | H(+) + AMP + D-fructofuranose 1,6-bisphosphate(4-) <-> ADP + beta-D-fructofuranose 6-phosphate(2-) | intracellular | 2.7.1.146 | MPQ_2127 | -

Genes: MPQ_0509, MetaCyc_GHJT_509_MONOMER, MPQ_2127, MetaCyc_GHJT_1862_MONOMER, MetaCyc_GHJT_2127_MONOMER, MPQ_1344, MetaCyc_GHJT_1344_MONOMER, MPQ_0389, MPQ_1910, MetaCyc_GHJT_1910_MONOMER, MPQ_2035, MetaCyc_GHJT_2035_MONOMER, MPQ_0505, MetaCyc_GHJT_505_MONOMER, MPQ_0175, MPQ_1201, MetaCyc_GHJT_175_MONOMER, MetaCyc_GHJT_1201_MONOMER, MPQ_2463, MetaCyc_GHJT_2463_MONOMER, MPQ_1149, MetaCyc_GHJT_1149_MONOMER, MPQ_1150, MetaCyc_GHJT_1150_MONOMER, MPQ_1148, MetaCyc_GHJT_1148_MONOMER, MPQ_1911, MetaCyc_GHJT_1911_MONOMER, MPQ_1562, MetaCyc_GHJT_1562_MONOMER, MPQ_0865, MPQ_0867, MPQ_0281, MPQ_1561, MetaCyc_GHJT_281_MONOMER, MetaCyc_GHJT_1561_MONOMER, MPQ_1560, MetaCyc_GHJT_1560_MONOMER, MetaCyc_GHJT_1859_MONOMER, MetaCyc_GHJT_506_MONOMER, MetaCyc_GHJT_662_MONOMER